# Actr3b
Organism: Mus musculus (translated from human by orthology)
Evidence: text mining, prediction, high-throughput screens or automatic expansion of pathway diagrams; not curated as such by hand
Identifier: Q641P0
Protein name: Actin-related protein 3B

Text-mined or predicted regulation:
- Transcription factors without a cited paper, each regulates transcription of Actr3b: Cebpa, Ctcf, E2f4, Egr1, Ets1, Fos, Foxa1, Gata3, Hnf4a, Stat1, Tfap2c, Tp53 [PAZAR, DoRothEA confidence D]; Yy1 [ENCODE-proximal]; Znf263 [ARACNe-GTEx, PAZAR, DoRothEA confidence D]